Molybdopterin biosynthesis in Oceanidesulfovibrio marinus CS1

Genome GCF_013085545.1 (Thermodesulfobacteriota); 11 of 12 orthologous groups present.

- ModA, ABC-type molybdate transport system, periplasmic component (COG0725): E8L03_RS11895 (WP_144305459.1, 254 aa), E8L03_RS12835 (WP_171267563.1, 255 aa), E8L03_RS15680 (WP_171267856.1, 277 aa)
- ModB, ABC-type molybdate transport system, permease component (COG4149): E8L03_RS11900 (WP_144305460.1, 228 aa), E8L03_RS12840 (WP_144306801.1, 227 aa)
- MoaA, GTP 3',8-cyclase MoaA (COG2896; EC 4.1.99.22): E8L03_RS11375 (WP_171267416.1, 357 aa), E8L03_RS14880 (WP_171267754.1, 396 aa), E8L03_RS19985 (WP_171268309.1, 454 aa)
  GTP + AH2 + S-adenosyl-L-methionine = (8S)-3',8-cyclo-7,8-dihydroguanosine 5'-triphosphate + 5'-deoxyadenosine + L-methionine + A + H(+)
- MoaC, Molybdenum cofactor biosynthesis enzyme MoaC (COG0315; EC 4.6.1.17): E8L03_RS16350 (WP_144306351.1, 168 aa)
  (8S)-3',8-cyclo-7,8-dihydroguanosine 5'-triphosphate = cyclic pyranopterin phosphate + diphosphate
- MoaE, Molybdopterin synthase catalytic subunit MoaE (COG0314; EC 2.8.1.12): E8L03_RS06485 (WP_144306238.1, 121 aa)
  2 [molybdopterin-synthase sulfur-carrier protein]-C-terminal-Gly-aminoethanethioate + cyclic pyranopterin phosphate + H2O = molybdopterin + 2 [molybdopterin-synthase sulfur-carrier protein]-C-terminal Gly-Gly + 2 H(+)
- MoaD, Molybdopterin synthase sulfur carrier subunit MoaD (COG1977; EC 2.8.1.12): E8L03_RS06835 (WP_144306132.1, 75 aa)
  2 [molybdopterin-synthase sulfur-carrier protein]-C-terminal-Gly-aminoethanethioate + cyclic pyranopterin phosphate + H2O = molybdopterin + 2 [molybdopterin-synthase sulfur-carrier protein]-C-terminal Gly-Gly + 2 H(+)
- MobA, Molybdopterin-guanine dinucleotide biosynthesis protein A (COG0746; EC 2.7.7.77): E8L03_RS11370 (WP_244963516.1, 214 aa)
  Mo-molybdopterin + GTP + H(+) = Mo-molybdopterin guanine dinucleotide + diphosphate
- MobB, Molybdopterin-guanine dinucleotide biosynthesis adapter protein (COG1763): E8L03_RS06950 (WP_144306111.1, 232 aa)
- ThiF, Molybdopterin biosynthesis adenylyltransferase (COG0476; EC 2.7.7.80): E8L03_RS06840 (WP_171266915.1, 273 aa)
  [molybdopterin-synthase sulfur-carrier protein]-C-terminal Gly-Gly + ATP + H(+) = [molybdopterin-synthase sulfur-carrier protein]-C-terminal Gly-Gly-AMP + diphosphate
- MoeA, Molybdopterin Mo-transferase (COG0303; EC 2.10.1.1): E8L03_RS06410 (WP_171266876.1, 557 aa), E8L03_RS06945 (WP_171266927.1, 436 aa), E8L03_RS11935 (WP_171267479.1, 341 aa), E8L03_RS13810 (WP_171267662.1, 659 aa), E8L03_RS15860 (WP_171267879.1, 553 aa)
  adenylyl-molybdopterin + molybdate = Mo-molybdopterin + AMP + H(+)
- MoaB, Molybdopterin adenylyltransferase MoaB/MogA (COG0521; EC 2.7.7.75): E8L03_RS08445 (WP_244963697.1, 275 aa)
  molybdopterin + ATP + H(+) = adenylyl-molybdopterin + diphosphate
Not found in this genome: ModC (COG4148)
